Urate degradation in Lachancea fermentati

Class: Purine metabolism. Proteins placed by automatic annotation (unreviewed entries).

Sub-pathway: (S)-allantoin from urate
Step 1 of 3: factor independent urate hydroxylase (EC 1.7.3.3). Genes: LAFE_0H12684G (A0A1G4MKU5)
  urate + O2 + H2O = 5-hydroxyisourate + H2O2 [RHEA:21368]
